Fe-Mo cofactor biosynthesis in Nostoc minutum NIES-26

Class: Cofactor biosynthesis. Proteins placed by automatic annotation (unreviewed entries).

Other members. Genes: A6770_01065 (A0A367QXT9), A6770_01060 (A0A367QY03), A6770_01170 (A0A367QY22), A6770_36415 (A0A367RZD2), A6770_36410 (A0A367S0U5)
